Glutathione metabolism in Streptomyces genisteinicus

Class: Sulfur metabolism. Proteins placed by automatic annotation (unreviewed entries).

Member: glutathione gamma-glutamate hydrolase (EC 3.4.19.13); gamma-glutamyltransferase (EC 2.3.2.2). Genes: ggt (IAG43_26990, A0A7H0I0A2)
  an S-substituted glutathione + H2O = an S-substituted L-cysteinylglycine + L-glutamate [RHEA:59468]
  an N-terminal (5-L-glutamyl)-[peptide] + an alpha-amino acid = 5-L-glutamyl amino acid + an N-terminal L-alpha-aminoacyl-[peptide] [RHEA:23904]
  glutathione + H2O = L-cysteinylglycine + L-glutamate [RHEA:28807]
